L-valine degradation in Anhinga anhinga

Class: Amino-acid degradation. Proteins placed by automatic annotation (unreviewed entries).

Member: 3-hydroxyisobutyryl-CoA hydrolase (EC 3.1.2.4). Genes: Hibch (ANHANH_R04905, A0A851PYQ2)
  3-hydroxy-2-methylpropanoyl-CoA + H2O = 3-hydroxy-2-methylpropanoate + CoA + H(+) [RHEA:20888]
